EMBL GEMs Streptomyces hokutonensis R1 NS 10: Glycine, serine and threonine metabolism
Organism: Streptomyces hokutonensis R1 NS 10
4 reactions and 7 genes.
The model file names no subsystems; reactions are grouped by the subsystem or pathway that their identifiers have in BiGG, VMH, KEGG or MetaCyc, so a group may be only a fragment of its pathway.

- Betaine aldehyde + H2O + Nicotinamide adenine dinucleotide → Glycine betaine + 2 H+ + Nicotinamide adenine dinucleotide - reduced in the cytosol. Betaine-aldehyde dehydrogenase (EC 1.2.1.8), encoded by WP_019068513.1 or WP_019068690.1 or WP_019069203.1 or WP_019070885.1.
- Hydrogen sulfide + L-Serine → L-Cysteine + H2O in the cytosol. L-cysteine (EC 4.2.1.22), encoded by WP_019075323.1.
- Glycine + H+ + Lipoylprotein → CO2 + S Aminomethyldihydrolipoylprotein in the cytosol. Glycine-cleavage complex (EC 1.4.4.2), encoded by WP_019075744.1.
- L-Serine → H+ + Pyruvate + Ammonia in the cytosol. SER AL (EC 4.3.1.19), encoded by WP_019069205.1.

Genes: WP_019068513.1, WP_019068690.1, WP_019069203.1, WP_019070885.1, WP_019075323.1, WP_019075744.1, WP_019069205.1